ecHumanGEM (ecModels, model): Transport reactions (part 16 of 33)
Organism: Homo sapiens
8134 reactions and 608 genes.

- 4.6296e-05 prot_P16671 [cytosol] + pmet_HMR_0376 [extracellular] → DHA [cytosol]. (No4), encoded by CD36.
- 4.6296e-05 prot_Q5K4L6 [cytosol] + pmet_HMR_0376 [extracellular] → DHA [cytosol]. (No5), encoded by SLC27A3.
- 4.6296e-05 prot_P12104 [cytosol] + pmet_HMR_0376 [extracellular] → DHA [cytosol]. (No6), encoded by FABP2.
- 4.6296e-05 prot_P07148 [cytosol] + pmet_HMR_0376 [extracellular] → DHA [cytosol]. (No7), encoded by FABP1.
- 4.6296e-05 prot_O15540 [cytosol] + pmet_HMR_0376 [extracellular] → DHA [cytosol]. (No8), encoded by FABP7.
- 4.6296e-05 prot_Q01469 [cytosol] + pmet_HMR_0376 [extracellular] → DHA [cytosol]. (No9), encoded by FABP5.
- 4.6296e-05 prot_Q6P1M0 [cytosol] + pmet_HMR_0376 [extracellular] → DHA [cytosol]. (No10), encoded by SLC27A4.
- 4.6296e-05 prot_P51161 [cytosol] + pmet_HMR_0376 [extracellular] → DHA [cytosol]. (No11), encoded by FABP6.
- 4.6296e-05 prot_P15090 [cytosol] + pmet_HMR_0376 [extracellular] → DHA [cytosol]. (No12), encoded by FABP4.
- 4.6296e-05 prot_A6NFH5 [cytosol] + pmet_HMR_0376 [extracellular] → DHA [cytosol]. (No13), encoded by FABP12.
- 4.6296e-05 prot_Q0Z7S8 [cytosol] + pmet_HMR_0376 [extracellular] → DHA [cytosol]. (No14), encoded by FABP9.
- DHA + Na+ → pmet_HMR_8945 in the extracellular. (arm), encoded by SLC27A6 or SLC27A1 or SLC27A3 or SLC27A4.
- 4.6296e-05 prot_Q9Y2P4 [cytosol] + pmet_HMR_8945 [extracellular] → DHA [cytosol] + Na+ [cytosol]. (No1), encoded by SLC27A6.
- 4.6296e-05 prot_Q6PCB7 [cytosol] + pmet_HMR_8945 [extracellular] → DHA [cytosol] + Na+ [cytosol]. (No2), encoded by SLC27A1.
- 4.6296e-05 prot_Q5K4L6 [cytosol] + pmet_HMR_8945 [extracellular] → DHA [cytosol] + Na+ [cytosol]. (No3), encoded by SLC27A3.
- 4.6296e-05 prot_Q6P1M0 [cytosol] + pmet_HMR_8945 [extracellular] → DHA [cytosol] + Na+ [cytosol]. (No4), encoded by SLC27A4.
- dihomo-gamma-linolenate [lysosome] → dihomo-gamma-linolenate [cytosol]. HMR_9770, no gene assigned.
- DPA [lysosome] → DPA [cytosol]. HMR_9771, no gene assigned.
- ATP [cytosol] + DPA [cytosol] + H2O [cytosol] → ADP [cytosol] + DPA [extracellular] + H+ [cytosol] + Pi [cytosol]. HMR 0367, encoded by ABCA1.
- DPA → pmet_HMR_0364 in the extracellular. (arm), encoded by SLC27A6 or FABP3 or SLC27A1 or CD36 or SLC27A3 or FABP2 or FABP1 or FABP7 or FABP5 or SLC27A4 or FABP6 or FABP4 or FABP12 or FABP9.
- 4.6296e-05 prot_Q9Y2P4 [cytosol] + pmet_HMR_0364 [extracellular] → DPA [cytosol]. (No1), encoded by SLC27A6.
- 4.6296e-05 prot_P05413 [cytosol] + pmet_HMR_0364 [extracellular] → DPA [cytosol]. (No2), encoded by FABP3.
- 4.6296e-05 prot_Q6PCB7 [cytosol] + pmet_HMR_0364 [extracellular] → DPA [cytosol]. (No3), encoded by SLC27A1.
- 4.6296e-05 prot_P16671 [cytosol] + pmet_HMR_0364 [extracellular] → DPA [cytosol]. (No4), encoded by CD36.
- 4.6296e-05 prot_Q5K4L6 [cytosol] + pmet_HMR_0364 [extracellular] → DPA [cytosol]. (No5), encoded by SLC27A3.
- 4.6296e-05 prot_P12104 [cytosol] + pmet_HMR_0364 [extracellular] → DPA [cytosol]. (No6), encoded by FABP2.
- 4.6296e-05 prot_P07148 [cytosol] + pmet_HMR_0364 [extracellular] → DPA [cytosol]. (No7), encoded by FABP1.
- 4.6296e-05 prot_O15540 [cytosol] + pmet_HMR_0364 [extracellular] → DPA [cytosol]. (No8), encoded by FABP7.
- 4.6296e-05 prot_Q01469 [cytosol] + pmet_HMR_0364 [extracellular] → DPA [cytosol]. (No9), encoded by FABP5.
- 4.6296e-05 prot_Q6P1M0 [cytosol] + pmet_HMR_0364 [extracellular] → DPA [cytosol]. (No10), encoded by SLC27A4.
- 4.6296e-05 prot_P51161 [cytosol] + pmet_HMR_0364 [extracellular] → DPA [cytosol]. (No11), encoded by FABP6.
- 4.6296e-05 prot_P15090 [cytosol] + pmet_HMR_0364 [extracellular] → DPA [cytosol]. (No12), encoded by FABP4.
- 4.6296e-05 prot_A6NFH5 [cytosol] + pmet_HMR_0364 [extracellular] → DPA [cytosol]. (No13), encoded by FABP12.
- 4.6296e-05 prot_Q0Z7S8 [cytosol] + pmet_HMR_0364 [extracellular] → DPA [cytosol]. (No14), encoded by FABP9.
- eicosanoate [lysosome] → eicosanoate [cytosol]. HMR_9772, no gene assigned.
- ATP [cytosol] + eicosanoate [cytosol] + H2O [cytosol] → ADP [cytosol] + eicosanoate [extracellular] + H+ [cytosol] + Pi [cytosol]. HMR 0287, encoded by ABCA1.
- ATP [cytosol] + CoA [cytosol] + eicosanoate [extracellular] → AMP [cytosol] + eicosanoyl-CoA [cytosol] + PPi [cytosol]. Uptake of Arachidate, no gene assigned.
- eicosanoyl-CoA [cytosol] → eicosanoyl-CoA [peroxisome]. Fatty Acid Intracellular Transport, no gene assigned.
- eicosanoyl-CoA [peroxisome] → eicosanoyl-CoA [cytosol]. Fatty Acid Intracellular Transport (reversible), no gene assigned.
- eicosanoate → pmet_HMR_0282 in the extracellular. (arm), encoded by SLC27A6 or FABP3 or SLC27A1 or CD36 or SLC27A3 or FABP2 or FABP1 or FABP7 or FABP5 or SLC27A4 or FABP6 or FABP4 or FABP12 or FABP9.
- 4.6296e-05 prot_Q9Y2P4 [cytosol] + pmet_HMR_0282 [extracellular] → eicosanoate [cytosol]. (No1), encoded by SLC27A6.
- 4.6296e-05 prot_P05413 [cytosol] + pmet_HMR_0282 [extracellular] → eicosanoate [cytosol]. (No2), encoded by FABP3.
- 4.6296e-05 prot_Q6PCB7 [cytosol] + pmet_HMR_0282 [extracellular] → eicosanoate [cytosol]. (No3), encoded by SLC27A1.
- 4.6296e-05 prot_P16671 [cytosol] + pmet_HMR_0282 [extracellular] → eicosanoate [cytosol]. (No4), encoded by CD36.
- 4.6296e-05 prot_Q5K4L6 [cytosol] + pmet_HMR_0282 [extracellular] → eicosanoate [cytosol]. (No5), encoded by SLC27A3.
- 4.6296e-05 prot_P12104 [cytosol] + pmet_HMR_0282 [extracellular] → eicosanoate [cytosol]. (No6), encoded by FABP2.
- 4.6296e-05 prot_P07148 [cytosol] + pmet_HMR_0282 [extracellular] → eicosanoate [cytosol]. (No7), encoded by FABP1.
- 4.6296e-05 prot_O15540 [cytosol] + pmet_HMR_0282 [extracellular] → eicosanoate [cytosol]. (No8), encoded by FABP7.
- 4.6296e-05 prot_Q01469 [cytosol] + pmet_HMR_0282 [extracellular] → eicosanoate [cytosol]. (No9), encoded by FABP5.
- 4.6296e-05 prot_Q6P1M0 [cytosol] + pmet_HMR_0282 [extracellular] → eicosanoate [cytosol]. (No10), encoded by SLC27A4.
- 4.6296e-05 prot_P51161 [cytosol] + pmet_HMR_0282 [extracellular] → eicosanoate [cytosol]. (No11), encoded by FABP6.
- 4.6296e-05 prot_P15090 [cytosol] + pmet_HMR_0282 [extracellular] → eicosanoate [cytosol]. (No12), encoded by FABP4.
- 4.6296e-05 prot_A6NFH5 [cytosol] + pmet_HMR_0282 [extracellular] → eicosanoate [cytosol]. (No13), encoded by FABP12.
- 4.6296e-05 prot_Q0Z7S8 [cytosol] + pmet_HMR_0282 [extracellular] → eicosanoate [cytosol]. (No14), encoded by FABP9.
- eicosanoate + Na+ → pmet_HMR_8942 in the extracellular. (arm), encoded by SLC27A6 or SLC27A1 or SLC27A3 or SLC27A4.
- 4.6296e-05 prot_Q9Y2P4 [cytosol] + pmet_HMR_8942 [extracellular] → eicosanoate [cytosol] + Na+ [cytosol]. (No1), encoded by SLC27A6.
- 4.6296e-05 prot_Q6PCB7 [cytosol] + pmet_HMR_8942 [extracellular] → eicosanoate [cytosol] + Na+ [cytosol]. (No2), encoded by SLC27A1.
- 4.6296e-05 prot_Q5K4L6 [cytosol] + pmet_HMR_8942 [extracellular] → eicosanoate [cytosol] + Na+ [cytosol]. (No3), encoded by SLC27A3.
- 4.6296e-05 prot_Q6P1M0 [cytosol] + pmet_HMR_8942 [extracellular] → eicosanoate [cytosol] + Na+ [cytosol]. (No4), encoded by SLC27A4.
- elaidate [lysosome] → elaidate [cytosol]. HMR_9773, no gene assigned.
- ATP [cytosol] + elaidate [cytosol] + H2O [cytosol] → ADP [cytosol] + elaidate [extracellular] + H+ [cytosol] + Pi [cytosol]. HMR_0269, encoded by ABCA1.
- elaidate → pmet_HMR_0266 in the extracellular. (arm), encoded by SLC27A6 or FABP3 or SLC27A1 or CD36 or SLC27A3 or FABP2 or FABP1 or FABP7 or FABP5 or SLC27A4 or FABP6 or FABP4 or FABP12 or FABP9.
- 4.6296e-05 prot_Q9Y2P4 [cytosol] + pmet_HMR_0266 [extracellular] → elaidate [cytosol]. (No1), encoded by SLC27A6.
- 4.6296e-05 prot_P05413 [cytosol] + pmet_HMR_0266 [extracellular] → elaidate [cytosol]. (No2), encoded by FABP3.
- 4.6296e-05 prot_Q6PCB7 [cytosol] + pmet_HMR_0266 [extracellular] → elaidate [cytosol]. (No3), encoded by SLC27A1.
- 4.6296e-05 prot_P16671 [cytosol] + pmet_HMR_0266 [extracellular] → elaidate [cytosol]. (No4), encoded by CD36.
- 4.6296e-05 prot_Q5K4L6 [cytosol] + pmet_HMR_0266 [extracellular] → elaidate [cytosol]. (No5), encoded by SLC27A3.
- 4.6296e-05 prot_P12104 [cytosol] + pmet_HMR_0266 [extracellular] → elaidate [cytosol]. (No6), encoded by FABP2.
- 4.6296e-05 prot_P07148 [cytosol] + pmet_HMR_0266 [extracellular] → elaidate [cytosol]. (No7), encoded by FABP1.
- 4.6296e-05 prot_O15540 [cytosol] + pmet_HMR_0266 [extracellular] → elaidate [cytosol]. (No8), encoded by FABP7.
- 4.6296e-05 prot_Q01469 [cytosol] + pmet_HMR_0266 [extracellular] → elaidate [cytosol]. (No9), encoded by FABP5.
- 4.6296e-05 prot_Q6P1M0 [cytosol] + pmet_HMR_0266 [extracellular] → elaidate [cytosol]. (No10), encoded by SLC27A4.
- 4.6296e-05 prot_P51161 [cytosol] + pmet_HMR_0266 [extracellular] → elaidate [cytosol]. (No11), encoded by FABP6.
- 4.6296e-05 prot_P15090 [cytosol] + pmet_HMR_0266 [extracellular] → elaidate [cytosol]. (No12), encoded by FABP4.
- 4.6296e-05 prot_A6NFH5 [cytosol] + pmet_HMR_0266 [extracellular] → elaidate [cytosol]. (No13), encoded by FABP12.
- 4.6296e-05 prot_Q0Z7S8 [cytosol] + pmet_HMR_0266 [extracellular] → elaidate [cytosol]. (No14), encoded by FABP9.
- EPA [lysosome] → EPA [cytosol]. HMR_9774, no gene assigned.
- ATP [cytosol] + EPA [cytosol] + H2O [cytosol] → ADP [cytosol] + EPA [extracellular] + H+ [cytosol] + Pi [cytosol]. HMR 0363, encoded by ABCA1.
- EPA → pmet_HMR_0360 in the extracellular. (arm), encoded by SLC27A6 or FABP3 or SLC27A1 or CD36 or SLC27A3 or FABP2 or FABP1 or FABP7 or FABP5 or SLC27A4 or FABP6 or FABP4 or FABP12 or FABP9.
- 4.6296e-05 prot_Q9Y2P4 [cytosol] + pmet_HMR_0360 [extracellular] → EPA [cytosol]. (No1), encoded by SLC27A6.
- EPA [cytosol] → EPA [peroxisome]. HMR_2575, no gene assigned.
- EPA [peroxisome] → EPA [cytosol]. (reversible), no gene assigned.
- EPA [cytosol] → EPA [nucleus]. HMR_2564, no gene assigned.
- EPA [nucleus] → EPA [cytosol]. (reversible), no gene assigned.
- EPA [cytosol] → EPA [endoplasmic reticulum]. HMR 2569, no gene assigned.
- EPA [endoplasmic reticulum] → EPA [cytosol]. (reversible), no gene assigned.
- EPA + H+ + NADPH + O2 → pmet_HMR_2585 in the cytosol. (arm), encoded by PTGS2 or PTGS1.
- 0.041646 prot_P35354 + pmet_HMR_2585 → (18R)-HEPE + H2O + NADP+ in the cytosol. (No1), encoded by PTGS2.
- (18R)-HEPE [cytosol] + ATP [cytosol] + H2O [cytosol] → ADP [cytosol] + H+ [cytosol] + Pi [cytosol] + (18R)-HEPE [extracellular]. Transport (ATP-Dependent) into Extracellular Space (EC 3.6.3.44), encoded by ABCC1 or ABCC4.
- 0.041646 prot_P23219 + pmet_HMR_2585 → (18R)-HEPE + H2O + NADP+ in the cytosol. (No2), encoded by PTGS1.
- 4.6296e-05 prot_P05413 [cytosol] + pmet_HMR_0360 [extracellular] → EPA [cytosol]. (No2), encoded by FABP3.
- 4.6296e-05 prot_Q6PCB7 [cytosol] + pmet_HMR_0360 [extracellular] → EPA [cytosol]. (No3), encoded by SLC27A1.
- 4.6296e-05 prot_P16671 [cytosol] + pmet_HMR_0360 [extracellular] → EPA [cytosol]. (No4), encoded by CD36.
- 4.6296e-05 prot_Q5K4L6 [cytosol] + pmet_HMR_0360 [extracellular] → EPA [cytosol]. (No5), encoded by SLC27A3.
- 4.6296e-05 prot_P12104 [cytosol] + pmet_HMR_0360 [extracellular] → EPA [cytosol]. (No6), encoded by FABP2.
- 4.6296e-05 prot_P07148 [cytosol] + pmet_HMR_0360 [extracellular] → EPA [cytosol]. (No7), encoded by FABP1.
- 4.6296e-05 prot_O15540 [cytosol] + pmet_HMR_0360 [extracellular] → EPA [cytosol]. (No8), encoded by FABP7.
- 4.6296e-05 prot_Q01469 [cytosol] + pmet_HMR_0360 [extracellular] → EPA [cytosol]. (No9), encoded by FABP5.
- 4.6296e-05 prot_Q6P1M0 [cytosol] + pmet_HMR_0360 [extracellular] → EPA [cytosol]. (No10), encoded by SLC27A4.
- 4.6296e-05 prot_P51161 [cytosol] + pmet_HMR_0360 [extracellular] → EPA [cytosol]. (No11), encoded by FABP6.
- 4.6296e-05 prot_P15090 [cytosol] + pmet_HMR_0360 [extracellular] → EPA [cytosol]. (No12), encoded by FABP4.
- 4.6296e-05 prot_A6NFH5 [cytosol] + pmet_HMR_0360 [extracellular] → EPA [cytosol]. (No13), encoded by FABP12.
- 4.6296e-05 prot_Q0Z7S8 [cytosol] + pmet_HMR_0360 [extracellular] → EPA [cytosol]. (No14), encoded by FABP9.
- gamma-linolenate [lysosome] → gamma-linolenate [cytosol]. HMR_9775, no gene assigned.
- henicosanoic acid [lysosome] → henicosanoic acid [cytosol]. HMR_9776, no gene assigned.
- ATP [cytosol] + H2O [cytosol] + henicosanoic acid [cytosol] → ADP [cytosol] + H+ [cytosol] + henicosanoic acid [extracellular] + Pi [cytosol]. HMR 0311, encoded by ABCA1.
- henicosanoic acid → pmet_HMR_0308 in the extracellular. (arm), encoded by SLC27A6 or FABP3 or SLC27A1 or CD36 or SLC27A3 or FABP2 or FABP1 or FABP7 or FABP5 or SLC27A4 or FABP6 or FABP4 or FABP12 or FABP9.
- 4.6296e-05 prot_Q9Y2P4 [cytosol] + pmet_HMR_0308 [extracellular] → henicosanoic acid [cytosol]. (No1), encoded by SLC27A6.
- 4.6296e-05 prot_P05413 [cytosol] + pmet_HMR_0308 [extracellular] → henicosanoic acid [cytosol]. (No2), encoded by FABP3.
- 4.6296e-05 prot_Q6PCB7 [cytosol] + pmet_HMR_0308 [extracellular] → henicosanoic acid [cytosol]. (No3), encoded by SLC27A1.
- 4.6296e-05 prot_P16671 [cytosol] + pmet_HMR_0308 [extracellular] → henicosanoic acid [cytosol]. (No4), encoded by CD36.
- 4.6296e-05 prot_Q5K4L6 [cytosol] + pmet_HMR_0308 [extracellular] → henicosanoic acid [cytosol]. (No5), encoded by SLC27A3.
- 4.6296e-05 prot_P12104 [cytosol] + pmet_HMR_0308 [extracellular] → henicosanoic acid [cytosol]. (No6), encoded by FABP2.
- 4.6296e-05 prot_P07148 [cytosol] + pmet_HMR_0308 [extracellular] → henicosanoic acid [cytosol]. (No7), encoded by FABP1.
- 4.6296e-05 prot_O15540 [cytosol] + pmet_HMR_0308 [extracellular] → henicosanoic acid [cytosol]. (No8), encoded by FABP7.
- 4.6296e-05 prot_Q01469 [cytosol] + pmet_HMR_0308 [extracellular] → henicosanoic acid [cytosol]. (No9), encoded by FABP5.
- 4.6296e-05 prot_Q6P1M0 [cytosol] + pmet_HMR_0308 [extracellular] → henicosanoic acid [cytosol]. (No10), encoded by SLC27A4.
- 4.6296e-05 prot_P51161 [cytosol] + pmet_HMR_0308 [extracellular] → henicosanoic acid [cytosol]. (No11), encoded by FABP6.
- 4.6296e-05 prot_P15090 [cytosol] + pmet_HMR_0308 [extracellular] → henicosanoic acid [cytosol]. (No12), encoded by FABP4.
- 4.6296e-05 prot_A6NFH5 [cytosol] + pmet_HMR_0308 [extracellular] → henicosanoic acid [cytosol]. (No13), encoded by FABP12.
- 4.6296e-05 prot_Q0Z7S8 [cytosol] + pmet_HMR_0308 [extracellular] → henicosanoic acid [cytosol]. (No14), encoded by FABP9.
- lauric acid [lysosome] → lauric acid [cytosol]. HMR_9777, no gene assigned.
- ATP + H2O + lauric acid → pmet_HMR_0190 in the cytosol. (arm), encoded by CA12 or CA2 or CA9 or CA14 or CA6 or CA1 or NAE1 or CA3 or ABCA1 or AP1G1 or CA4 or CA7 or CA5B or CA5A or CA8 or CA13.
- 6.6138e-11 prot_O43570 [cytosol] + pmet_HMR_0190 [cytosol] → ADP [cytosol] + H+ [cytosol] + lauric acid [extracellular] + Pi [cytosol]. (No1), encoded by CA12.
- lauric acid → pmet_HMR_0187 in the extracellular. (arm), encoded by SLC27A6 or FABP3 or SLC27A1 or CD36 or SLC27A3 or FABP2 or FABP1 or FABP7 or FABP5 or SLC27A4 or FABP6 or FABP4 or FABP12 or FABP9.
- 4.6296e-05 prot_Q9Y2P4 [cytosol] + pmet_HMR_0187 [extracellular] → lauric acid [cytosol]. (No1), encoded by SLC27A6.
- 4.6296e-05 prot_P05413 [cytosol] + pmet_HMR_0187 [extracellular] → lauric acid [cytosol]. (No2), encoded by FABP3.
- 4.6296e-05 prot_Q6PCB7 [cytosol] + pmet_HMR_0187 [extracellular] → lauric acid [cytosol]. (No3), encoded by SLC27A1.
- 4.6296e-05 prot_P16671 [cytosol] + pmet_HMR_0187 [extracellular] → lauric acid [cytosol]. (No4), encoded by CD36.
- 4.6296e-05 prot_Q5K4L6 [cytosol] + pmet_HMR_0187 [extracellular] → lauric acid [cytosol]. (No5), encoded by SLC27A3.
- 4.6296e-05 prot_P12104 [cytosol] + pmet_HMR_0187 [extracellular] → lauric acid [cytosol]. (No6), encoded by FABP2.
- 4.6296e-05 prot_P07148 [cytosol] + pmet_HMR_0187 [extracellular] → lauric acid [cytosol]. (No7), encoded by FABP1.
- 4.6296e-05 prot_O15540 [cytosol] + pmet_HMR_0187 [extracellular] → lauric acid [cytosol]. (No8), encoded by FABP7.
- 4.6296e-05 prot_Q01469 [cytosol] + pmet_HMR_0187 [extracellular] → lauric acid [cytosol]. (No9), encoded by FABP5.
- 4.6296e-05 prot_Q6P1M0 [cytosol] + pmet_HMR_0187 [extracellular] → lauric acid [cytosol]. (No10), encoded by SLC27A4.
- 4.6296e-05 prot_P51161 [cytosol] + pmet_HMR_0187 [extracellular] → lauric acid [cytosol]. (No11), encoded by FABP6.
- 4.6296e-05 prot_P15090 [cytosol] + pmet_HMR_0187 [extracellular] → lauric acid [cytosol]. (No12), encoded by FABP4.
- 4.6296e-05 prot_A6NFH5 [cytosol] + pmet_HMR_0187 [extracellular] → lauric acid [cytosol]. (No13), encoded by FABP12.
- 4.6296e-05 prot_Q0Z7S8 [cytosol] + pmet_HMR_0187 [extracellular] → lauric acid [cytosol]. (No14), encoded by FABP9.
- 6.6138e-11 prot_P00918 [cytosol] + pmet_HMR_0190 [cytosol] → ADP [cytosol] + H+ [cytosol] + lauric acid [extracellular] + Pi [cytosol]. (No2), encoded by CA2.
- 6.6138e-11 prot_Q16790 [cytosol] + pmet_HMR_0190 [cytosol] → ADP [cytosol] + H+ [cytosol] + lauric acid [extracellular] + Pi [cytosol]. (No3), encoded by CA9.
- 6.6138e-11 prot_Q9ULX7 [cytosol] + pmet_HMR_0190 [cytosol] → ADP [cytosol] + H+ [cytosol] + lauric acid [extracellular] + Pi [cytosol]. (No4), encoded by CA14.
- 6.6138e-11 prot_P23280 [cytosol] + pmet_HMR_0190 [cytosol] → ADP [cytosol] + H+ [cytosol] + lauric acid [extracellular] + Pi [cytosol]. (No5), encoded by CA6.
- 6.6138e-11 prot_P00915 [cytosol] + pmet_HMR_0190 [cytosol] → ADP [cytosol] + H+ [cytosol] + lauric acid [extracellular] + Pi [cytosol]. (No6), encoded by CA1.
- 6.6138e-11 prot_Q13564 [cytosol] + pmet_HMR_0190 [cytosol] → ADP [cytosol] + H+ [cytosol] + lauric acid [extracellular] + Pi [cytosol]. (No7), encoded by NAE1.
- 6.6138e-11 prot_P07451 [cytosol] + pmet_HMR_0190 [cytosol] → ADP [cytosol] + H+ [cytosol] + lauric acid [extracellular] + Pi [cytosol]. (No8), encoded by CA3.
- 6.6138e-11 prot_O95477 [cytosol] + pmet_HMR_0190 [cytosol] → ADP [cytosol] + H+ [cytosol] + lauric acid [extracellular] + Pi [cytosol]. (No9), encoded by ABCA1.
- pmet_HMR_0190 [cytosol] + 6.6138e-11 prot_O43747 [cytosol] → ADP [cytosol] + H+ [cytosol] + lauric acid [extracellular] + Pi [cytosol]. (No10), encoded by AP1G1.
- 6.6138e-11 prot_P22748 [cytosol] + pmet_HMR_0190 [cytosol] → ADP [cytosol] + H+ [cytosol] + lauric acid [extracellular] + Pi [cytosol]. (No11), encoded by CA4.
- 6.6138e-11 prot_P43166 [cytosol] + pmet_HMR_0190 [cytosol] → ADP [cytosol] + H+ [cytosol] + lauric acid [extracellular] + Pi [cytosol]. (No12), encoded by CA7.
- 6.6138e-11 prot_Q9Y2D0 [cytosol] + pmet_HMR_0190 [cytosol] → ADP [cytosol] + H+ [cytosol] + lauric acid [extracellular] + Pi [cytosol]. (No13), encoded by CA5B.
- 6.6138e-11 prot_P35218 [cytosol] + pmet_HMR_0190 [cytosol] → ADP [cytosol] + H+ [cytosol] + lauric acid [extracellular] + Pi [cytosol]. (No14), encoded by CA5A.
- 6.6138e-11 prot_P35219 [cytosol] + pmet_HMR_0190 [cytosol] → ADP [cytosol] + H+ [cytosol] + lauric acid [extracellular] + Pi [cytosol]. (No15), encoded by CA8.
- 6.6138e-11 prot_Q8N1Q1 [cytosol] + pmet_HMR_0190 [cytosol] → ADP [cytosol] + H+ [cytosol] + lauric acid [extracellular] + Pi [cytosol]. (No16), encoded by CA13.
- lignocerate [lysosome] → lignocerate [cytosol]. HMR_9778, no gene assigned.
- ATP [cytosol] + H2O [cytosol] + lignocerate [cytosol] → ADP [cytosol] + H+ [cytosol] + lignocerate [extracellular] + Pi [cytosol]. HMR_0335, encoded by ABCA1.
- lignocerate → pmet_HMR_0330 in the extracellular. (arm), encoded by SLC27A6 or FABP3 or SLC27A1 or CD36 or SLC27A3 or FABP2 or FABP1 or FABP7 or FABP5 or SLC27A4 or FABP6 or FABP4 or FABP12 or FABP9.
- 4.6296e-05 prot_Q9Y2P4 [cytosol] + pmet_HMR_0330 [extracellular] → lignocerate [cytosol]. (No1), encoded by SLC27A6.
- 4.6296e-05 prot_P05413 [cytosol] + pmet_HMR_0330 [extracellular] → lignocerate [cytosol]. (No2), encoded by FABP3.
- 4.6296e-05 prot_Q6PCB7 [cytosol] + pmet_HMR_0330 [extracellular] → lignocerate [cytosol]. (No3), encoded by SLC27A1.
- 4.6296e-05 prot_P16671 [cytosol] + pmet_HMR_0330 [extracellular] → lignocerate [cytosol]. (No4), encoded by CD36.
- 4.6296e-05 prot_Q5K4L6 [cytosol] + pmet_HMR_0330 [extracellular] → lignocerate [cytosol]. (No5), encoded by SLC27A3.
- 4.6296e-05 prot_P12104 [cytosol] + pmet_HMR_0330 [extracellular] → lignocerate [cytosol]. (No6), encoded by FABP2.
- 4.6296e-05 prot_P07148 [cytosol] + pmet_HMR_0330 [extracellular] → lignocerate [cytosol]. (No7), encoded by FABP1.
- 4.6296e-05 prot_O15540 [cytosol] + pmet_HMR_0330 [extracellular] → lignocerate [cytosol]. (No8), encoded by FABP7.
- 4.6296e-05 prot_Q01469 [cytosol] + pmet_HMR_0330 [extracellular] → lignocerate [cytosol]. (No9), encoded by FABP5.
- 4.6296e-05 prot_Q6P1M0 [cytosol] + pmet_HMR_0330 [extracellular] → lignocerate [cytosol]. (No10), encoded by SLC27A4.
- 4.6296e-05 prot_P51161 [cytosol] + pmet_HMR_0330 [extracellular] → lignocerate [cytosol]. (No11), encoded by FABP6.
- 4.6296e-05 prot_P15090 [cytosol] + pmet_HMR_0330 [extracellular] → lignocerate [cytosol]. (No12), encoded by FABP4.
- 4.6296e-05 prot_A6NFH5 [cytosol] + pmet_HMR_0330 [extracellular] → lignocerate [cytosol]. (No13), encoded by FABP12.
- 4.6296e-05 prot_Q0Z7S8 [cytosol] + pmet_HMR_0330 [extracellular] → lignocerate [cytosol]. (No14), encoded by FABP9.
- lignocerate + Na+ → pmet_HMR_8946 in the extracellular. (arm), encoded by SLC27A6 or SLC27A1 or SLC27A3 or SLC27A4.
- 4.6296e-05 prot_Q9Y2P4 [cytosol] + pmet_HMR_8946 [extracellular] → lignocerate [cytosol] + Na+ [cytosol]. (No1), encoded by SLC27A6.
- 4.6296e-05 prot_Q6PCB7 [cytosol] + pmet_HMR_8946 [extracellular] → lignocerate [cytosol] + Na+ [cytosol]. (No2), encoded by SLC27A1.
- 4.6296e-05 prot_Q5K4L6 [cytosol] + pmet_HMR_8946 [extracellular] → lignocerate [cytosol] + Na+ [cytosol]. (No3), encoded by SLC27A3.
- 4.6296e-05 prot_Q6P1M0 [cytosol] + pmet_HMR_8946 [extracellular] → lignocerate [cytosol] + Na+ [cytosol]. (No4), encoded by SLC27A4.
- ATP [cytosol] + CoA [cytosol] + lignocerate [extracellular] → pmet_LGNCFATPtc [cytosol]. Lignocerate Transport by FATP (arm), encoded by SLC27A1 or SLC27A2.
- 4.6296e-05 prot_Q6PCB7 + pmet_LGNCFATPtc → AMP + PPi + tetracosanoyl-CoA in the cytosol. Lignocerate Transport by FATP (No1), encoded by SLC27A1.
- tetracosanoyl-CoA [cytosol] → tetracosanoyl-CoA [peroxisome]. HMR_3019, encoded by ABCD1.
- tetracosanoyl-CoA [peroxisome] → tetracosanoyl-CoA [cytosol]. (reversible), encoded by ABCD1.
- ATP [cytosol] + H2O [cytosol] + tetracosanoyl-CoA [cytosol] → ADP [cytosol] + H+ [cytosol] + Pi [cytosol] + tetracosanoyl-CoA [peroxisome]. Transport of Lignocericyl Coenzyme A from Cytosol to Peroxisome., encoded by ABCD1 and ABCD2.
- 4.6296e-05 prot_O14975 + pmet_LGNCFATPtc → AMP + PPi + tetracosanoyl-CoA in the cytosol. Lignocerate Transport by FATP (No2), encoded by SLC27A2.
- linoleate [lysosome] → linoleate [cytosol]. HMR_9779, no gene assigned.
- linolenate [lysosome] → linolenate [cytosol]. HMR_9780, no gene assigned.
- margaric acid [lysosome] → margaric acid [cytosol]. HMR_9781, no gene assigned.
- ATP [cytosol] + H2O [cytosol] + margaric acid [cytosol] → ADP [cytosol] + H+ [cytosol] + margaric acid [extracellular] + Pi [cytosol]. HMR 0239, encoded by ABCA1.
- margaric acid → pmet_HMR_0236 in the extracellular. (arm), encoded by SLC27A6 or FABP3 or SLC27A1 or CD36 or SLC27A3 or FABP2 or FABP1 or FABP7 or FABP5 or SLC27A4 or FABP6 or FABP4 or FABP12 or FABP9.
- 4.6296e-05 prot_Q9Y2P4 [cytosol] + pmet_HMR_0236 [extracellular] → margaric acid [cytosol]. (No1), encoded by SLC27A6.
- 4.6296e-05 prot_P05413 [cytosol] + pmet_HMR_0236 [extracellular] → margaric acid [cytosol]. (No2), encoded by FABP3.
- 4.6296e-05 prot_Q6PCB7 [cytosol] + pmet_HMR_0236 [extracellular] → margaric acid [cytosol]. (No3), encoded by SLC27A1.
- 4.6296e-05 prot_P16671 [cytosol] + pmet_HMR_0236 [extracellular] → margaric acid [cytosol]. (No4), encoded by CD36.
- 4.6296e-05 prot_Q5K4L6 [cytosol] + pmet_HMR_0236 [extracellular] → margaric acid [cytosol]. (No5), encoded by SLC27A3.
- 4.6296e-05 prot_P12104 [cytosol] + pmet_HMR_0236 [extracellular] → margaric acid [cytosol]. (No6), encoded by FABP2.
- 4.6296e-05 prot_P07148 [cytosol] + pmet_HMR_0236 [extracellular] → margaric acid [cytosol]. (No7), encoded by FABP1.
- 4.6296e-05 prot_O15540 [cytosol] + pmet_HMR_0236 [extracellular] → margaric acid [cytosol]. (No8), encoded by FABP7.
- 4.6296e-05 prot_Q01469 [cytosol] + pmet_HMR_0236 [extracellular] → margaric acid [cytosol]. (No9), encoded by FABP5.
- 4.6296e-05 prot_Q6P1M0 [cytosol] + pmet_HMR_0236 [extracellular] → margaric acid [cytosol]. (No10), encoded by SLC27A4.
- 4.6296e-05 prot_P51161 [cytosol] + pmet_HMR_0236 [extracellular] → margaric acid [cytosol]. (No11), encoded by FABP6.
- 4.6296e-05 prot_P15090 [cytosol] + pmet_HMR_0236 [extracellular] → margaric acid [cytosol]. (No12), encoded by FABP4.
- 4.6296e-05 prot_A6NFH5 [cytosol] + pmet_HMR_0236 [extracellular] → margaric acid [cytosol]. (No13), encoded by FABP12.
- 4.6296e-05 prot_Q0Z7S8 [cytosol] + pmet_HMR_0236 [extracellular] → margaric acid [cytosol]. (No14), encoded by FABP9.
- mead acid [lysosome] → mead acid [cytosol]. HMR_9782, no gene assigned.
- ATP [cytosol] + H2O [cytosol] + mead acid [cytosol] → ADP [cytosol] + H+ [cytosol] + mead acid [extracellular] + Pi [cytosol]. HMR 0307, encoded by ABCA1.
- mead acid → pmet_HMR_0304 in the extracellular. (arm), encoded by SLC27A6 or FABP3 or SLC27A1 or CD36 or SLC27A3 or FABP2 or FABP1 or FABP7 or FABP5 or SLC27A4 or FABP6 or FABP4 or FABP12 or FABP9.
- 4.6296e-05 prot_Q9Y2P4 [cytosol] + pmet_HMR_0304 [extracellular] → mead acid [cytosol]. (No1), encoded by SLC27A6.
- 4.6296e-05 prot_P05413 [cytosol] + pmet_HMR_0304 [extracellular] → mead acid [cytosol]. (No2), encoded by FABP3.
- 4.6296e-05 prot_Q6PCB7 [cytosol] + pmet_HMR_0304 [extracellular] → mead acid [cytosol]. (No3), encoded by SLC27A1.
- 4.6296e-05 prot_P16671 [cytosol] + pmet_HMR_0304 [extracellular] → mead acid [cytosol]. (No4), encoded by CD36.
- 4.6296e-05 prot_Q5K4L6 [cytosol] + pmet_HMR_0304 [extracellular] → mead acid [cytosol]. (No5), encoded by SLC27A3.
- 4.6296e-05 prot_P12104 [cytosol] + pmet_HMR_0304 [extracellular] → mead acid [cytosol]. (No6), encoded by FABP2.
- 4.6296e-05 prot_P07148 [cytosol] + pmet_HMR_0304 [extracellular] → mead acid [cytosol]. (No7), encoded by FABP1.
- 4.6296e-05 prot_O15540 [cytosol] + pmet_HMR_0304 [extracellular] → mead acid [cytosol]. (No8), encoded by FABP7.
- 4.6296e-05 prot_Q01469 [cytosol] + pmet_HMR_0304 [extracellular] → mead acid [cytosol]. (No9), encoded by FABP5.
- 4.6296e-05 prot_Q6P1M0 [cytosol] + pmet_HMR_0304 [extracellular] → mead acid [cytosol]. (No10), encoded by SLC27A4.
- 4.6296e-05 prot_P51161 [cytosol] + pmet_HMR_0304 [extracellular] → mead acid [cytosol]. (No11), encoded by FABP6.
- 4.6296e-05 prot_P15090 [cytosol] + pmet_HMR_0304 [extracellular] → mead acid [cytosol]. (No12), encoded by FABP4.
- 4.6296e-05 prot_A6NFH5 [cytosol] + pmet_HMR_0304 [extracellular] → mead acid [cytosol]. (No13), encoded by FABP12.
- 4.6296e-05 prot_Q0Z7S8 [cytosol] + pmet_HMR_0304 [extracellular] → mead acid [cytosol]. (No14), encoded by FABP9.
- myristic acid [lysosome] → myristic acid [cytosol]. HMR_9783, no gene assigned.
- ATP [cytosol] + H2O [cytosol] + myristic acid [cytosol] → ADP [cytosol] + H+ [cytosol] + myristic acid [extracellular] + Pi [cytosol]. HMR_0198, encoded by ABCA1.
- ATP [cytosol] + CoA [cytosol] + myristic acid [extracellular] → AMP [cytosol] + myristoyl-CoA [cytosol] + PPi [cytosol]. Uptake of Hexadecanoate, no gene assigned.
- myristic acid → pmet_HMR_0195 in the extracellular. (arm), encoded by SLC27A6 or FABP3 or SLC27A1 or CD36 or SLC27A3 or FABP2 or FABP1 or FABP7 or FABP5 or SLC27A4 or FABP6 or FABP4 or FABP12 or FABP9.
- 4.6296e-05 prot_Q9Y2P4 [cytosol] + pmet_HMR_0195 [extracellular] → myristic acid [cytosol]. (No1), encoded by SLC27A6.
- 4.6296e-05 prot_P05413 [cytosol] + pmet_HMR_0195 [extracellular] → myristic acid [cytosol]. (No2), encoded by FABP3.
- 4.6296e-05 prot_Q6PCB7 [cytosol] + pmet_HMR_0195 [extracellular] → myristic acid [cytosol]. (No3), encoded by SLC27A1.
- 4.6296e-05 prot_P16671 [cytosol] + pmet_HMR_0195 [extracellular] → myristic acid [cytosol]. (No4), encoded by CD36.
- 4.6296e-05 prot_Q5K4L6 [cytosol] + pmet_HMR_0195 [extracellular] → myristic acid [cytosol]. (No5), encoded by SLC27A3.
- 4.6296e-05 prot_P12104 [cytosol] + pmet_HMR_0195 [extracellular] → myristic acid [cytosol]. (No6), encoded by FABP2.
- 4.6296e-05 prot_P07148 [cytosol] + pmet_HMR_0195 [extracellular] → myristic acid [cytosol]. (No7), encoded by FABP1.
- 4.6296e-05 prot_O15540 [cytosol] + pmet_HMR_0195 [extracellular] → myristic acid [cytosol]. (No8), encoded by FABP7.
- 4.6296e-05 prot_Q01469 [cytosol] + pmet_HMR_0195 [extracellular] → myristic acid [cytosol]. (No9), encoded by FABP5.
- 4.6296e-05 prot_Q6P1M0 [cytosol] + pmet_HMR_0195 [extracellular] → myristic acid [cytosol]. (No10), encoded by SLC27A4.
- 4.6296e-05 prot_P51161 [cytosol] + pmet_HMR_0195 [extracellular] → myristic acid [cytosol]. (No11), encoded by FABP6.
- 4.6296e-05 prot_P15090 [cytosol] + pmet_HMR_0195 [extracellular] → myristic acid [cytosol]. (No12), encoded by FABP4.
- 4.6296e-05 prot_A6NFH5 [cytosol] + pmet_HMR_0195 [extracellular] → myristic acid [cytosol]. (No13), encoded by FABP12.
- 4.6296e-05 prot_Q0Z7S8 [cytosol] + pmet_HMR_0195 [extracellular] → myristic acid [cytosol]. (No14), encoded by FABP9.
- nervonic acid [lysosome] → nervonic acid [cytosol]. HMR_9784, no gene assigned.
- ATP [cytosol] + H2O [cytosol] + nervonic acid [cytosol] → ADP [cytosol] + H+ [cytosol] + nervonic acid [extracellular] + Pi [cytosol]. HMR_0339, encoded by ABCA1.
- nervonic acid → pmet_HMR_0336 in the extracellular. (arm), encoded by SLC27A6 or FABP3 or SLC27A1 or CD36 or SLC27A3 or FABP2 or FABP1 or FABP7 or FABP5 or SLC27A4 or FABP6 or FABP4 or FABP12 or FABP9.
- 4.6296e-05 prot_Q9Y2P4 [cytosol] + pmet_HMR_0336 [extracellular] → nervonic acid [cytosol]. (No1), encoded by SLC27A6.
- 4.6296e-05 prot_P05413 [cytosol] + pmet_HMR_0336 [extracellular] → nervonic acid [cytosol]. (No2), encoded by FABP3.
- 4.6296e-05 prot_Q6PCB7 [cytosol] + pmet_HMR_0336 [extracellular] → nervonic acid [cytosol]. (No3), encoded by SLC27A1.
- 4.6296e-05 prot_P16671 [cytosol] + pmet_HMR_0336 [extracellular] → nervonic acid [cytosol]. (No4), encoded by CD36.
- 4.6296e-05 prot_Q5K4L6 [cytosol] + pmet_HMR_0336 [extracellular] → nervonic acid [cytosol]. (No5), encoded by SLC27A3.
- 4.6296e-05 prot_P12104 [cytosol] + pmet_HMR_0336 [extracellular] → nervonic acid [cytosol]. (No6), encoded by FABP2.
- 4.6296e-05 prot_P07148 [cytosol] + pmet_HMR_0336 [extracellular] → nervonic acid [cytosol]. (No7), encoded by FABP1.
- 4.6296e-05 prot_O15540 [cytosol] + pmet_HMR_0336 [extracellular] → nervonic acid [cytosol]. (No8), encoded by FABP7.
- 4.6296e-05 prot_Q01469 [cytosol] + pmet_HMR_0336 [extracellular] → nervonic acid [cytosol]. (No9), encoded by FABP5.
- 4.6296e-05 prot_Q6P1M0 [cytosol] + pmet_HMR_0336 [extracellular] → nervonic acid [cytosol]. (No10), encoded by SLC27A4.
- 4.6296e-05 prot_P51161 [cytosol] + pmet_HMR_0336 [extracellular] → nervonic acid [cytosol]. (No11), encoded by FABP6.
- 4.6296e-05 prot_P15090 [cytosol] + pmet_HMR_0336 [extracellular] → nervonic acid [cytosol]. (No12), encoded by FABP4.
- 4.6296e-05 prot_A6NFH5 [cytosol] + pmet_HMR_0336 [extracellular] → nervonic acid [cytosol]. (No13), encoded by FABP12.
- 4.6296e-05 prot_Q0Z7S8 [cytosol] + pmet_HMR_0336 [extracellular] → nervonic acid [cytosol]. (No14), encoded by FABP9.
- Na+ + nervonic acid → pmet_HMR_8947 in the extracellular. (arm), encoded by SLC27A6 or SLC27A1 or SLC27A3 or SLC27A4.
- 4.6296e-05 prot_Q9Y2P4 [cytosol] + pmet_HMR_8947 [extracellular] → Na+ [cytosol] + nervonic acid [cytosol]. (No1), encoded by SLC27A6.
- 4.6296e-05 prot_Q6PCB7 [cytosol] + pmet_HMR_8947 [extracellular] → Na+ [cytosol] + nervonic acid [cytosol]. (No2), encoded by SLC27A1.
- 4.6296e-05 prot_Q5K4L6 [cytosol] + pmet_HMR_8947 [extracellular] → Na+ [cytosol] + nervonic acid [cytosol]. (No3), encoded by SLC27A3.
- 4.6296e-05 prot_Q6P1M0 [cytosol] + pmet_HMR_8947 [extracellular] → Na+ [cytosol] + nervonic acid [cytosol]. (No4), encoded by SLC27A4.
- ATP [cytosol] + H2O [cytosol] + nervonic acid [extracellular] → pmet_NRVNCABCt [cytosol]. Transport of 15-Tetracosenoate, Diffusion (arm), encoded by SLC27A5 or SLC27A6 or SLC27A1 or SLC27A2 or SLC27A3 or SLC27A4.
- 4.6296e-05 prot_Q9Y2P5 + pmet_NRVNCABCt → ADP + H+ + nervonic acid + Pi in the cytosol. Transport of 15-Tetracosenoate, Diffusion (No1), encoded by SLC27A5.
- 4.6296e-05 prot_Q9Y2P4 + pmet_NRVNCABCt → ADP + H+ + nervonic acid + Pi in the cytosol. Transport of 15-Tetracosenoate, Diffusion (No2), encoded by SLC27A6.
- 4.6296e-05 prot_Q6PCB7 + pmet_NRVNCABCt → ADP + H+ + nervonic acid + Pi in the cytosol. Transport of 15-Tetracosenoate, Diffusion (No3), encoded by SLC27A1.
- 4.6296e-05 prot_O14975 + pmet_NRVNCABCt → ADP + H+ + nervonic acid + Pi in the cytosol. Transport of 15-Tetracosenoate, Diffusion (No4), encoded by SLC27A2.
- 4.6296e-05 prot_Q5K4L6 + pmet_NRVNCABCt → ADP + H+ + nervonic acid + Pi in the cytosol. Transport of 15-Tetracosenoate, Diffusion (No5), encoded by SLC27A3.
- 4.6296e-05 prot_Q6P1M0 + pmet_NRVNCABCt → ADP + H+ + nervonic acid + Pi in the cytosol. Transport of 15-Tetracosenoate, Diffusion (No6), encoded by SLC27A4.
- nonadecylic acid [lysosome] → nonadecylic acid [cytosol]. HMR_9785, no gene assigned.
- ATP [cytosol] + H2O [cytosol] + nonadecylic acid [cytosol] → ADP [cytosol] + H+ [cytosol] + nonadecylic acid [extracellular] + Pi [cytosol]. HMR 0281, encoded by ABCA1.
- nonadecylic acid → pmet_HMR_0278 in the extracellular. (arm), encoded by SLC27A6 or FABP3 or SLC27A1 or CD36 or SLC27A3 or FABP2 or FABP1 or FABP7 or FABP5 or SLC27A4 or FABP6 or FABP4 or FABP12 or FABP9.
- 4.6296e-05 prot_Q9Y2P4 [cytosol] + pmet_HMR_0278 [extracellular] → nonadecylic acid [cytosol]. (No1), encoded by SLC27A6.
- 4.6296e-05 prot_P05413 [cytosol] + pmet_HMR_0278 [extracellular] → nonadecylic acid [cytosol]. (No2), encoded by FABP3.
- 4.6296e-05 prot_Q6PCB7 [cytosol] + pmet_HMR_0278 [extracellular] → nonadecylic acid [cytosol]. (No3), encoded by SLC27A1.
- 4.6296e-05 prot_P16671 [cytosol] + pmet_HMR_0278 [extracellular] → nonadecylic acid [cytosol]. (No4), encoded by CD36.
- 4.6296e-05 prot_Q5K4L6 [cytosol] + pmet_HMR_0278 [extracellular] → nonadecylic acid [cytosol]. (No5), encoded by SLC27A3.
- 4.6296e-05 prot_P12104 [cytosol] + pmet_HMR_0278 [extracellular] → nonadecylic acid [cytosol]. (No6), encoded by FABP2.
- 4.6296e-05 prot_P07148 [cytosol] + pmet_HMR_0278 [extracellular] → nonadecylic acid [cytosol]. (No7), encoded by FABP1.
- 4.6296e-05 prot_O15540 [cytosol] + pmet_HMR_0278 [extracellular] → nonadecylic acid [cytosol]. (No8), encoded by FABP7.
- 4.6296e-05 prot_Q01469 [cytosol] + pmet_HMR_0278 [extracellular] → nonadecylic acid [cytosol]. (No9), encoded by FABP5.
- 4.6296e-05 prot_Q6P1M0 [cytosol] + pmet_HMR_0278 [extracellular] → nonadecylic acid [cytosol]. (No10), encoded by SLC27A4.
- 4.6296e-05 prot_P51161 [cytosol] + pmet_HMR_0278 [extracellular] → nonadecylic acid [cytosol]. (No11), encoded by FABP6.
- 4.6296e-05 prot_P15090 [cytosol] + pmet_HMR_0278 [extracellular] → nonadecylic acid [cytosol]. (No12), encoded by FABP4.
- 4.6296e-05 prot_A6NFH5 [cytosol] + pmet_HMR_0278 [extracellular] → nonadecylic acid [cytosol]. (No13), encoded by FABP12.
- 4.6296e-05 prot_Q0Z7S8 [cytosol] + pmet_HMR_0278 [extracellular] → nonadecylic acid [cytosol]. (No14), encoded by FABP9.
- oleate [lysosome] → oleate [cytosol]. HMR_9786, no gene assigned.
- omega-3-arachidonic acid [lysosome] → omega-3-arachidonic acid [cytosol]. HMR_9787, no gene assigned.
- ATP [cytosol] + H2O [cytosol] + omega-3-arachidonic acid [cytosol] → ADP [cytosol] + H+ [cytosol] + omega-3-arachidonic acid [extracellular] + Pi [cytosol]. HMR 0359, encoded by ABCA1.
- omega-3-arachidonic acid → pmet_HMR_0356 in the extracellular. (arm), encoded by SLC27A6 or FABP3 or SLC27A1 or CD36 or SLC27A3 or FABP2 or FABP1 or FABP7 or FABP5 or SLC27A4 or FABP6 or FABP4 or FABP12 or FABP9.
- 4.6296e-05 prot_Q9Y2P4 [cytosol] + pmet_HMR_0356 [extracellular] → omega-3-arachidonic acid [cytosol]. (No1), encoded by SLC27A6.
- 4.6296e-05 prot_P05413 [cytosol] + pmet_HMR_0356 [extracellular] → omega-3-arachidonic acid [cytosol]. (No2), encoded by FABP3.
- 4.6296e-05 prot_Q6PCB7 [cytosol] + pmet_HMR_0356 [extracellular] → omega-3-arachidonic acid [cytosol]. (No3), encoded by SLC27A1.
- 4.6296e-05 prot_P16671 [cytosol] + pmet_HMR_0356 [extracellular] → omega-3-arachidonic acid [cytosol]. (No4), encoded by CD36.
- 4.6296e-05 prot_Q5K4L6 [cytosol] + pmet_HMR_0356 [extracellular] → omega-3-arachidonic acid [cytosol]. (No5), encoded by SLC27A3.
- 4.6296e-05 prot_P12104 [cytosol] + pmet_HMR_0356 [extracellular] → omega-3-arachidonic acid [cytosol]. (No6), encoded by FABP2.
- 4.6296e-05 prot_P07148 [cytosol] + pmet_HMR_0356 [extracellular] → omega-3-arachidonic acid [cytosol]. (No7), encoded by FABP1.
- 4.6296e-05 prot_O15540 [cytosol] + pmet_HMR_0356 [extracellular] → omega-3-arachidonic acid [cytosol]. (No8), encoded by FABP7.
- 4.6296e-05 prot_Q01469 [cytosol] + pmet_HMR_0356 [extracellular] → omega-3-arachidonic acid [cytosol]. (No9), encoded by FABP5.
- 4.6296e-05 prot_Q6P1M0 [cytosol] + pmet_HMR_0356 [extracellular] → omega-3-arachidonic acid [cytosol]. (No10), encoded by SLC27A4.
- 4.6296e-05 prot_P51161 [cytosol] + pmet_HMR_0356 [extracellular] → omega-3-arachidonic acid [cytosol]. (No11), encoded by FABP6.
- 4.6296e-05 prot_P15090 [cytosol] + pmet_HMR_0356 [extracellular] → omega-3-arachidonic acid [cytosol]. (No12), encoded by FABP4.
- 4.6296e-05 prot_A6NFH5 [cytosol] + pmet_HMR_0356 [extracellular] → omega-3-arachidonic acid [cytosol]. (No13), encoded by FABP12.
- 4.6296e-05 prot_Q0Z7S8 [cytosol] + pmet_HMR_0356 [extracellular] → omega-3-arachidonic acid [cytosol]. (No14), encoded by FABP9.